Protein glycosylation in Eulacestoma nigropectus

Class: Protein modification. Proteins placed by automatic annotation (unreviewed entries).

Member: alpha-1,3-mannosyl-glycoprotein 2-beta-N-acetylglucosaminyltransferase (EC 2.4.1.101). Genes: Mgat1 (EULNIG_R15261, A0A7K8CUB5)
  N(4)-(alpha-D-Man-(1->3)-[alpha-D-Man-(1->3)-[alpha-D-Man-(1->6)]-alpha-D-Man-(1->6)]-beta-D-Man-(1->4)-beta-D-GlcNAc-(1->4)-beta-D-GlcNAc)-L-asparaginyl-[protein] (N-glucan mannose isomer 5A1,2) + UDP-N-acetyl-alpha-D-glucosamine = N(4)-{beta-D-GlcNAc-(1->2)-alpha-D-Man-(1->3)-[alpha-D-Man-(1->3)-[alpha-D-Man-(1->6)]-alpha-D-Man-(1->6)]-beta-D-Man-(1->4)-beta-D-GlcNAc-(1->4)-beta-D-GlcNAc}-L-asparaginyl-[protein] + UDP + H(+) [RHEA:11456]
Member: D-ribitol-5-phosphate cytidylyltransferase (EC 2.7.7.40). Genes: Ispd (EULNIG_R03795, A0A7K8CTY3)
  D-ribitol 5-phosphate + CTP + H(+) = CDP-L-ribitol + diphosphate [RHEA:12456]
  D-ribulose 5-phosphate + CTP + H(+) = CDP-D-ribulose + diphosphate [RHEA:53612]
  D-ribose 5-phosphate + CTP + H(+) = CDP-D-ribose + diphosphate [RHEA:53872]
Member: alpha-1,6-mannosyl-glycoprotein 2-beta-N-acetylglucosaminyltransferase (EC 2.4.1.143). Genes: Mgat2 (EULNIG_R15414, A0A7K8D201)
  an N(4)-{beta-D-GlcNAc-(1->2)-alpha-D-Man-(1->3)-[alpha-D-Man-(1->6)]-beta-D-Man-(1->4)-beta-D-GlcNAc-(1->4)-beta-D-GlcNAc}-L-asparaginyl-[protein] + UDP-N-acetyl-alpha-D-glucosamine = N(4)-{beta-D-GlcNAc-(1->2)-alpha-D-Man-(1->3)-[beta-D-GlcNAc-(1->2)-alpha-D-Man-(1->6)]-beta-D-Man-(1->4)-beta-D-GlcNAc-(1->4)-beta-D-GlcNAc}-L-asparaginyl-[protein] + UDP + H(+) [RHEA:12941]
Member: glycoprotein 6-alpha-L-fucosyltransferase (EC 2.4.1.68). Genes: Fut8 (EULNIG_R03311, A0A7K8D439)
  N(4)-{beta-D-GlcNAc-(1->2)-alpha-D-Man-(1->3)-[beta-D-GlcNAc-(1->2)-alpha-D-Man-(1->6)]-beta-D-Man-(1->4)-beta-D-GlcNAc-(1->4)-beta-D-GlcNAc}-L-asparaginyl-[protein] + GDP-beta-L-fucose = an N(4)-{beta-D-GlcNAc-(1->2)-alpha-D-Man-(1->3)-[beta-D-GlcNAc-(1->2)-alpha-D-Man-(1->6)]-beta-D-Man-(1->4)-beta-D-GlcNAc-(1->4)-[alpha-L-Fuc-(1->6)]-beta-D-GlcNAc}-L-asparaginyl-[protein] + GDP + H(+) [RHEA:12985]
Member: UDP-N-acetylglucosamine--dolichyl-phosphate N-acetylglucosaminephosphotransferase (EC 2.7.8.15). Genes: Dpagt1 (EULNIG_R10750, A0A7K8DKK3)
  a di-trans,poly-cis-dolichyl phosphate + UDP-N-acetyl-alpha-D-glucosamine = an N-acetyl-alpha-D-glucosaminyl-diphospho-di-trans,poly-cis-dolichol + UMP [RHEA:13289]
Member: dolichyldiphosphatase (EC 3.6.1.43). Genes: Dolpp1 (EULNIG_R01875, A0A7K8CLM5)
  a di-trans,poly-cis-dolichyl diphosphate + H2O = a di-trans,poly-cis-dolichyl phosphate + phosphate + H(+) [RHEA:14385]
Member: xylosylprotein 4-beta-galactosyltransferase (EC 2.4.1.133). Genes: B4galt7 (EULNIG_R00454, A0A7K8CSH1)
  3-O-(beta-D-xylosyl)-L-seryl-[protein] + UDP-alpha-D-galactose = 3-O-(beta-D-galactosyl-(1->4)-beta-D-xylosyl)-L-seryl-[protein] + UDP + H(+) [RHEA:15297]
Member: N-acetylgalactosaminide beta-1,3-galactosyltransferase (EC 2.4.1.122). Genes: C1galt1 (EULNIG_R14961, A0A7K8DN29)
  an N-acetyl-alpha-D-galactosaminyl derivative + UDP-alpha-D-galactose = a beta-D-galactosyl-(1->3)-N-acetyl-alpha-D-galactosaminyl derivative + UDP + H(+) [RHEA:15621]
Member: alpha-1,6-mannosyl-glycoprotein 6-beta-N-acetylglucosaminyltransferase (EC 2.4.1.155). Genes: Mgat5b (EULNIG_R13326, A0A7K8CQ65), Mgat5_1 (EULNIG_R05601, A0A7K8DQR1)
  N(4)-{beta-D-GlcNAc-(1->2)-[beta-D-GlcNAc-(1->4)]-alpha-D-Man-(1->3)-[beta-D-GlcNAc-(1->2)-alpha-D-Man-(1->6)]-beta-D-Man-(1->4)-beta-D-GlcNAc-(1->4)-beta-D-GlcNAc}-L-asparaginyl-[protein] + UDP-N-acetyl-alpha-D-glucosamine = N(4)-{beta-D-GlcNAc-(1->2)-[beta-D-GlcNAc-(1->4)]-alpha-D-Man-(1->3)-[beta-D-GlcNAc-(1->2)-[beta-D-GlcNAc-(1->6)]-alpha-D-Man-(1->6)]-beta-D-Man-(1->4)-beta-D-GlcNAc-(1->4)-beta-D-GlcNAc}-L-asparaginyl-[protein] + UDP + H(+) [RHEA:16921]
Member: N-acetyllactosamine synthase (EC 2.4.1.90). Genes: B4galt1 (EULNIG_R13240, A0A7K8D345), B4galt2 (EULNIG_R06190, A0A7K8DIQ3), B4galt4 (EULNIG_R14605, A0A7K8DQ09)
  N-acetyl-D-glucosamine + UDP-alpha-D-galactose = beta-D-galactosyl-(1->4)-N-acetyl-D-glucosamine + UDP + H(+) [RHEA:17745]
Member: N-acetyllactosamine synthase (EC 2.4.1.90); neolactotriaosylceramide beta-1,4-galactosyltransferase (EC 2.4.1.275); beta-N-acetylglucosaminylglycopeptide beta-1,4-galactosyltransferase (EC 2.4.1.38). Genes: B4galt3_0 (EULNIG_R04603, A0A7K8DC93)
  N-acetyl-D-glucosamine + UDP-alpha-D-galactose = beta-D-galactosyl-(1->4)-N-acetyl-D-glucosamine + UDP + H(+) [RHEA:17745]
  a beta-D-GlcNAc-(1->3)-beta-D-Gal-(1->4)-beta-D-Glc-(1<->1)-Cer(d18:1(4E)) + UDP-alpha-D-galactose = a neolactoside nLc4Cer(d18:1(4E)) + UDP + H(+) [RHEA:31499]
  an N-acetyl-beta-D-glucosaminyl derivative + UDP-alpha-D-galactose = a beta-D-galactosyl-(1->4)-N-acetyl-beta-D-glucosaminyl derivative + UDP + H(+) [RHEA:22932]
  a neolactoside IV(3)-beta-GlcNAc-nLc4Cer + UDP-alpha-D-galactose = a neolactoside nLc6Cer + UDP + H(+) [RHEA:62548]
  a beta-D-glucosylceramide + UDP-alpha-D-galactose = a beta-D-galactosyl-(1->4)-beta-D-glucosyl-(1<->1)-ceramide + UDP + H(+) [RHEA:62552]
Member: dolichyl-phosphate beta-D-mannosyltransferase (EC 2.4.1.83). Genes: Dpm1 (EULNIG_R10956, A0A7K8DAS6)
  a di-trans,poly-cis-dolichyl phosphate + GDP-alpha-D-mannose = a di-trans,poly-cis-dolichyl beta-D-mannosyl phosphate + GDP [RHEA:21184]
Member: dolichyl-diphosphooligosaccharide--protein glycotransferase (EC 2.4.99.18). Genes: Stt3b (EULNIG_R01844, A0A7K8CT81), Stt3a (EULNIG_R13428, A0A7K8DN82)
  a di-trans,poly-cis-dolichyl diphosphooligosaccharide + L-asparaginyl-[protein] = N(4)-(oligosaccharide-(1->4)-N-acetyl-beta-D-glucosaminyl-(1->4)-N-acetyl-beta-D-glucosaminyl)-L-asparaginyl-[protein] + a di-trans,poly-cis-dolichyl diphosphate + H(+) [RHEA:22980]
Member: galactosylgalactosylxylosylprotein 3-beta-glucuronosyltransferase (EC 2.4.1.135). Genes: B3gat1_0 (EULNIG_R08876, A0A7K8DE08), B3gat1_1 (EULNIG_R11193, A0A7K8DPZ8)
  3-O-(beta-D-galactosyl-(1->3)-beta-D-galactosyl-(1->4)-beta-D-xylosyl)-L-seryl-[protein] + UDP-alpha-D-glucuronate = 3-O-(beta-D-GlcA-(1->3)-beta-D-Gal-(1->3)-beta-D-Gal-(1->4)-beta-D-Xyl)-L-seryl-[protein] + UDP + H(+) [RHEA:24168]
Member: GDP-Man:Man2GlcNAc2-PP-dolichol alpha-1,6-mannosyltransferase (EC 2.4.1.257); GDP-Man:Man1GlcNAc2-PP-dolichol alpha-1,3-mannosyltransferase (EC 2.4.1.132). Genes: Alg2 (EULNIG_R07148, A0A7K8DSK9)
  an alpha-D-Man-(1->3)-beta-D-Man-(1->4)-beta-D-GlcNAc-(1->4)-alpha-D-GlcNAc-diphospho-di-trans,poly-cis-dolichol + GDP-alpha-D-mannose = an alpha-D-Man-(1->3)-[alpha-D-Man-(1->6)]-beta-D-Man-(1->4)-beta-D-GlcNAc-(1->4)-alpha-D-GlcNAc-diphospho-di-trans,poly-cis-dolichol + GDP + H(+) [RHEA:29519]
  a beta-D-Man-(1->4)-beta-D-GlcNAc-(1->4)-alpha-D-GlcNAc-diphospho-di-trans,poly-cis-dolichol + GDP-alpha-D-mannose = an alpha-D-Man-(1->3)-beta-D-Man-(1->4)-beta-D-GlcNAc-(1->4)-alpha-D-GlcNAc-diphospho-di-trans,poly-cis-dolichol + GDP + H(+) [RHEA:29515]
  an alpha-D-Man-(1->6)-beta-D-Man-(1->4)-beta-D-GlcNAc-(1->4)-alpha-D-GlcNAc-diphospho-di-trans,poly-cis-dolichol + GDP-alpha-D-mannose = an alpha-D-Man-(1->3)-[alpha-D-Man-(1->6)]-beta-D-Man-(1->4)-beta-D-GlcNAc-(1->4)-alpha-D-GlcNAc-diphospho-di-trans,poly-cis-dolichol + GDP + H(+) [RHEA:79027]
  a beta-D-Man-(1->4)-beta-D-GlcNAc-(1->4)-alpha-D-GlcNAc-diphospho-di-trans,poly-cis-dolichol + GDP-alpha-D-mannose = an alpha-D-Man-(1->6)-beta-D-Man-(1->4)-beta-D-GlcNAc-(1->4)-alpha-D-GlcNAc-diphospho-di-trans,poly-cis-dolichol + GDP + H(+) [RHEA:79023]
Member: GDP-Man:Man3GlcNAc2-PP-dolichol alpha-1,2-mannosyltransferase (EC 2.4.1.131). Genes: Alg11 (EULNIG_R11554, A0A7K8DKP4)
  an alpha-D-Man-(1->3)-[alpha-D-Man-(1->6)]-beta-D-Man-(1->4)-beta-D-GlcNAc-(1->4)-alpha-D-GlcNAc-diphospho-di-trans,poly-cis-dolichol + 2 GDP-alpha-D-mannose = an alpha-D-Man-(1->2)-alpha-D-Man-(1->2)-alpha-D-Man-(1->3)-[alpha-D-Man-(1->6)]-beta-D-Man-(1->4)-beta-D-GlcNAc-(1->4)-alpha-D-GlcNAc-diphospho-di-trans,poly-cis-dolichol + 2 GDP + 2 H(+) [RHEA:29523]
Member: dolichyl-P-Man:Man5GlcNAc2-PP-dolichol alpha-1,3-mannosyltransferase (EC 2.4.1.258). Genes: Alg3 (EULNIG_R06220, A0A7K8D734)
  an alpha-D-Man-(1->2)-alpha-D-Man-(1->2)-alpha-D-Man-(1->3)-[alpha-D-Man-(1->6)]-beta-D-Man-(1->4)-beta-D-GlcNAc-(1->4)-alpha-D-GlcNAc-diphospho-di-trans,poly-cis-dolichol + a di-trans,poly-cis-dolichyl beta-D-mannosyl phosphate = an alpha-D-Man-(1->2)-alpha-D-Man-(1->2)-alpha-D-Man-(1->3)-[alpha-D-Man-(1->3)-alpha-D-Man-(1->6)]-beta-D-Man-(1->4)-beta-D-GlcNAc-(1->4)-alpha-D-GlcNAc-diphospho-di-trans,poly-cis-dolichol + a di-trans,poly-cis-dolichyl phosphate + H(+) [RHEA:29527]
Member: dolichyl-P-Man:Man7GlcNAc2-PP-dolichol alpha-1,6-mannosyltransferase (EC 2.4.1.260). Genes: Alg12 (EULNIG_R13943, A0A7K8DA78)
  an alpha-D-Man-(1->2)-alpha-D-Man-(1->2)-alpha-D-Man-(1->3)-[alpha-D-Man-(1->2)-alpha-D-Man-(1->3)-alpha-D-Man-(1->6)]-beta-D-Man-(1->4)-beta-D-GlcNAc-(1->4)-alpha-D-GlcNAc-diphospho-di-trans,poly-cis-dolichol + a di-trans,poly-cis-dolichyl beta-D-mannosyl phosphate = an alpha-D-Man-(1->2)-alpha-D-Man-(1->2)-alpha-D-Man-(1->3)-[alpha-D-Man-(1->2)-alpha-D-Man-(1->3)-[alpha-D-Man-(1->6)]-alpha-D-Man-(1->6)]-beta-D-Man-(1->4)-beta-D-GlcNAc-(1->4)-alpha-D-GlcNAc-diphospho-di-trans,poly-cis-dolichol + a di-trans,poly-cis-dolichyl phosphate + H(+) [RHEA:29535]
Member: dolichyl-P-Glc:Man9GlcNAc2-PP-dolichol alpha-1,3-glucosyltransferase (EC 2.4.1.267). Genes: Alg6 (EULNIG_R11394, A0A7K8D5N1)
  an alpha-D-Man-(1->2)-alpha-D-Man-(1->2)-alpha-D-Man-(1->3)-[alpha-D-Man-(1->2)-alpha-D-Man-(1->3)-[alpha-D-Man-(1->2)-alpha-D-Man-(1->6)]-alpha-D-Man-(1->6)]-beta-D-Man-(1->4)-beta-D-GlcNAc-(1->4)-alpha-D-GlcNAc-diphospho-di-trans,poly-cis-dolichol + a di-trans,poly-cis-dolichyl beta-D-glucosyl phosphate = an alpha-D-Glc-(1->3)-alpha-D-Man-(1->2)-alpha-D-Man-(1->2)-alpha-D-Man-(1->3)-[alpha-D-Man-(1->2)-alpha-D-Man-(1->3)-[alpha-D-Man-(1->2)-alpha-D-Man-(1->6)]-alpha-D-Man-(1->6)]-beta-D-Man-(1->4)-beta-D-GlcNAc-(1->4)-alpha-D-GlcNAc-diphospho-di-trans,poly-cis-dolichol + a di-trans,poly-cis-dolichyl phosphate + H(+) [RHEA:30635]
Member: glucosylceramide beta-1,4-galactosyltransferase (EC 2.4.1.274). Genes: B4galt6 (EULNIG_R01328, A0A7K8D5W8), B4galt5 (EULNIG_R10955, A0A7K8DB86)
  a beta-D-glucosyl-(1<->1')-N-acylsphing-4-enine + UDP-alpha-D-galactose = a beta-D-Gal-(1->4)-beta-D-Glc-(1<->1)-Cer(d18:1(4E)) + UDP + H(+) [RHEA:31495]
Member: protein O-mannose beta-1,4-N-acetylglucosaminyltransferase (EC 2.4.1.312). Genes: Pomgnt2 (EULNIG_R01835, A0A7K8CVI7)
  3-O-(alpha-D-mannosyl)-L-threonyl-[protein] + UDP-N-acetyl-alpha-D-glucosamine = 3-O-(N-acetyl-beta-D-glucosaminyl-(1->4)-alpha-D-mannosyl)-L-threonyl-[protein] + UDP + H(+) [RHEA:37663]
Member: polypeptide N-acetylgalactosaminyltransferase (EC 2.4.1.41). Genes: Galnt6 (EULNIG_R08669, A0A7K8CP98), Galnt11 (EULNIG_R09081, A0A7K8CPN4), Galnt3 (EULNIG_R04720, A0A7K8CRW5), Galnt2 (EULNIG_R08412, A0A7K8CU36), Galnt16 (EULNIG_R00813, A0A7K8CYI1), Galnt14 (EULNIG_R10208, A0A7K8DBA5), Galnt7 (EULNIG_R04205, A0A7K8DBL2), Galntl6 (EULNIG_R04201, A0A7K8DEP2), Galnt10 (EULNIG_R04892, A0A7K8DT26)
  L-threonyl-[protein] + UDP-N-acetyl-alpha-D-galactosamine = a 3-O-[N-acetyl-alpha-D-galactosaminyl]-L-threonyl-[protein] + UDP + H(+) [RHEA:52424]
  L-seryl-[protein] + UDP-N-acetyl-alpha-D-galactosamine = a 3-O-[N-acetyl-alpha-D-galactosaminyl]-L-seryl-[protein] + UDP + H(+) [RHEA:23956]
Member: dolichyl-phosphate-mannose--protein mannosyltransferase (EC 2.4.1.109). Genes: Pomt1 (EULNIG_R00207, A0A7K8D6Z2)
  a di-trans,poly-cis-dolichyl beta-D-mannosyl phosphate + L-threonyl-[protein] = 3-O-(alpha-D-mannosyl)-L-threonyl-[protein] + a di-trans,poly-cis-dolichyl phosphate + H(+) [RHEA:53396]
  a di-trans,poly-cis-dolichyl beta-D-mannosyl phosphate + L-seryl-[protein] = 3-O-(alpha-D-mannosyl)-L-seryl-[protein] + a di-trans,poly-cis-dolichyl phosphate + H(+) [RHEA:17377]
Member. Genes: Pomgnt1 (EULNIG_R13675, A0A7K8DIC5)
  3-O-(alpha-D-mannosyl)-L-threonyl-[protein] + UDP-N-acetyl-alpha-D-glucosamine = 3-O-(N-acetyl-beta-D-glucosaminyl-(1->2)-alpha-D-mannosyl)-L-threonyl-[protein] + UDP + H(+) [RHEA:54128]
Member. Genes: Fut7 (EULNIG_R05637, A0A7K8CQF6)
  an N-acetyl-alpha-neuraminyl-(2->3)-beta-D-galactosyl-(1->4)-N-acetyl-beta-D-glucosaminyl derivative + GDP-beta-L-fucose = an alpha-Neu5Ac-(2->3)-beta-D-Gal-(1->4)-[alpha-L-Fuc-(1->3)]-beta-D-GlcNAc derivative + GDP + H(+) [RHEA:56076]
Member: 4-galactosyl-N-acetylglucosaminide 3-alpha-L-fucosyltransferase (EC 2.4.1.152). Genes: Fut9 (EULNIG_R15294, A0A7K8CSI3)
  an N-acetyl-alpha-neuraminyl-(2->3)-beta-D-galactosyl-(1->4)-N-acetyl-beta-D-glucosaminyl derivative + GDP-beta-L-fucose = an alpha-Neu5Ac-(2->3)-beta-D-Gal-(1->4)-[alpha-L-Fuc-(1->3)]-beta-D-GlcNAc derivative + GDP + H(+) [RHEA:56076]
  a beta-D-galactosyl-(1->4)-N-acetyl-beta-D-glucosaminyl derivative + GDP-beta-L-fucose = a beta-D-galactosyl-(1->4)-[alpha-L-fucosyl-(1->3)]-N-acetyl-beta-D-glucosaminyl derivative + GDP + H(+) [RHEA:14257]
  a neolactoside nLc4Cer + GDP-beta-L-fucose = a neolactoside III(3)-alpha-Fuc-nLc4Cer + GDP + H(+) [RHEA:48376]
  an alpha-Neu5Ac-(2->3)-beta-D-Gal-(1->4)-beta-D-GlcNAc-(1->3)-beta-D-Gal-(1->4)-beta-D-GlcNAc derivative + GDP-beta-L-fucose = an alpha-Neu5Ac-(2->3)-beta-D-Gal-(1->4)-beta-D-GlcNAc-(1->3)-beta-D-Gal-(1->4)-[alpha-L-Fuc-(1->3)]-beta-D-GlcNAc derivative + GDP + H(+) [RHEA:68044]
  alpha-D-galactosyl-(1->3)-beta-D-galactosyl-(1->4)-N-acetyl-beta-D-glucosaminyl-(1->3)-beta-D-galactosyl-(1->4)-beta-D-glucosyl-(1<->1')-ceramide + GDP-beta-L-fucose = a neolactoside IV(3)-alpha-Gal,III(3)-alpha-Fuc-nLc4Cer + GDP + H(+) [RHEA:48380]
  alpha-N-glycoloylneuraminosyl-(2->3)-beta-D-galactosyl-(1->4)-N-acetyl-beta-D-glucosaminyl-(1->3)-beta-D-galactosyl-(1->4)-N-acetyl-beta-D-glucosaminyl-(1->3)-beta-D-galactosyl-(1->4)-beta-D-glucosyl-(1<->1')-ceramide + GDP-beta-L-fucose = alpha-N-glycoloylneuraminosyl-(2->3)-beta-D-galactosyl-(1->4)-N-acetyl-beta-D-glucosaminyl-(1->3)-beta-D-galactosyl-(1->4)-[alpha-L-fucosyl-(1->3)]-N-acetyl-beta-D-glucosaminyl-(1->3)-beta-D-galactosyl-(1->4)-beta-D-glucosyl-(1<->1')-ceramide + GDP + H(+) [RHEA:48388]
  beta-D-Gal-(1->4)-beta-D-GlcNAc-(1->3)-beta-D-Gal-(1->4)-D-Glc + GDP-beta-L-fucose = beta-D-Gal-(1->4)-[alpha-L-Fuc-(1->3)]-beta-D-GlcNAc-(1->3)-beta-D-Gal-(1->4)-D-Glc + GDP + H(+) [RHEA:77187]
  an alpha-L-Fuc-(1->2)-beta-D-Gal-(1->4)-beta-D-GlcNAc derivative + GDP-beta-L-fucose = an alpha-L-Fuc-(1->2)-beta-D-Gal-(1->4)-[alpha-L-Fuc-(1->3)]-beta-D-GlcNAc derivative + GDP + H(+) [RHEA:77191]
Member: 4-galactosyl-N-acetylglucosaminide 3-alpha-L-fucosyltransferase (EC 2.4.1.152); 3-galactosyl-N-acetylglucosaminide 4-alpha-L-fucosyltransferase (EC 2.4.1.65). Genes: Fut6 (EULNIG_R05772, A0A7K8DB11)
  an N-acetyl-alpha-neuraminyl-(2->3)-beta-D-galactosyl-(1->4)-N-acetyl-beta-D-glucosaminyl derivative + GDP-beta-L-fucose = an alpha-Neu5Ac-(2->3)-beta-D-Gal-(1->4)-[alpha-L-Fuc-(1->3)]-beta-D-GlcNAc derivative + GDP + H(+) [RHEA:56076]
  a beta-D-galactosyl-(1->4)-N-acetyl-beta-D-glucosaminyl derivative + GDP-beta-L-fucose = a beta-D-galactosyl-(1->4)-[alpha-L-fucosyl-(1->3)]-N-acetyl-beta-D-glucosaminyl derivative + GDP + H(+) [RHEA:14257]
  an alpha-Neu5Ac-(2->3)-beta-D-Gal-(1->4)-beta-D-GlcNAc-(1->3)-beta-D-Gal-(1->4)-[alpha-L-Fuc-(1->3)]-beta-D-GlcNAc derivative + GDP-beta-L-fucose = an alpha-Neu5Ac-(2->3)-beta-D-Gal-(1->4)-[alpha-L-Fuc-(1->3)]-beta-D-GlcNAc-(1->3)-beta-D-Gal-(1->4)-[alpha-L-Fuc-(1->3)]-beta-D-GlcNAc derivative + GDP + H(+) [RHEA:52864]
  beta-D-galactosyl-(1->4)-N-acetyl-D-glucosamine + GDP-beta-L-fucose = beta-D-galactosyl-(1->4)-[alpha-L-fucosyl-(1->3)]-N-acetyl-D-glucosamine + GDP + H(+) [RHEA:62824]
  a beta-D-galactosyl-(1->3)-N-acetyl-beta-D-glucosaminyl derivative + GDP-beta-L-fucose = a beta-D-galactosyl-(1->3)-[alpha-L-fucosyl-(1->4)]-N-acetyl-beta-D-glucosaminyl derivative + GDP + H(+) [RHEA:23628]
  an alpha-Neu5Ac-(2->3)-beta-D-Gal-(1->3)-D-GlcNAc derivative + GDP-beta-L-fucose = an alpha-Neu5Ac-(2->3)-beta-D-Gal-(1->3)-[alpha-L-Fuc-(1->4)]-beta-D-GlcNAc derivative + GDP + H(+) [RHEA:62904]
Member: 4-galactosyl-N-acetylglucosaminide 3-alpha-L-fucosyltransferase (EC 2.4.1.152). Genes: Fut4 (EULNIG_R09362, A0A7K8DJV2)
  an N-acetyl-alpha-neuraminyl-(2->3)-beta-D-galactosyl-(1->4)-N-acetyl-beta-D-glucosaminyl derivative + GDP-beta-L-fucose = an alpha-Neu5Ac-(2->3)-beta-D-Gal-(1->4)-[alpha-L-Fuc-(1->3)]-beta-D-GlcNAc derivative + GDP + H(+) [RHEA:56076]
  a beta-D-galactosyl-(1->4)-N-acetyl-beta-D-glucosaminyl derivative + GDP-beta-L-fucose = a beta-D-galactosyl-(1->4)-[alpha-L-fucosyl-(1->3)]-N-acetyl-beta-D-glucosaminyl derivative + GDP + H(+) [RHEA:14257]
  an alpha-Neu5Ac-(2->3)-beta-D-Gal-(1->4)-beta-D-GlcNAc-(1->3)-beta-D-Gal-(1->4)-beta-D-GlcNAc derivative + GDP-beta-L-fucose = an alpha-Neu5Ac-(2->3)-beta-D-Gal-(1->4)-beta-D-GlcNAc-(1->3)-beta-D-Gal-(1->4)-[alpha-L-Fuc-(1->3)]-beta-D-GlcNAc derivative + GDP + H(+) [RHEA:68044]
  an alpha-Neu5Ac-(2->3)-beta-D-Gal-(1->4)-beta-D-GlcNAc6S derivative + GDP-beta-L-fucose = an alpha-Neu5Ac-(2->3)-beta-D-Gal-(1->4)-[alpha-L-Fuc-(1->3)]-beta-D-GlcNAc6S derivative + GDP + H(+) [RHEA:62004]
Member. Genes: Uggt1 (EULNIG_R11843, A0A7K8D2T9)
  N(4)-(alpha-D-Man-(1->2)-alpha-D-Man-(1->2)-alpha-D-Man-(1->3)-[alpha-D-Man-(1->2)-alpha-D-Man-(1->3)-[alpha-D-Man-(1->2)-alpha-D-Man-(1->6)]-alpha-D-Man-(1->6)]-beta-D-Man-(1->4)-beta-D-GlcNAc-(1->4)-beta-D-GlcNAc)-L-asparaginyl-[protein] (N-glucan mannose isomer 9A1,2,3B1,2,3) + UDP-alpha-D-glucose = N(4)-(alpha-D-Glc-(1->3)-alpha-D-Man-(1->2)-alpha-D-Man-(1->2)-alpha-D-Man-(1->3)-[alpha-D-Man-(1->2)-alpha-D-Man-(1->3)-[alpha-D-Man-(1->2)-alpha-D-Man-(1->6)]-alpha-D-Man-(1->6)]-beta-D-Man-(1->4)-beta-D-GlcNAc-(1->4)-beta-D-GlcNAc)-L-asparaginyl-[protein] + UDP + H(+) [RHEA:61304]
Member: peptide-O-fucosyltransferase (EC 2.4.1.221). Genes: Fut10 (EULNIG_R10674, A0A7K8DFH7)
  L-seryl-[protein] + GDP-beta-L-fucose = 3-O-(alpha-L-fucosyl)-L-seryl-[protein] + GDP + H(+) [RHEA:63644]
  L-threonyl-[protein] + GDP-beta-L-fucose = 3-O-(alpha-L-fucosyl)-L-threonyl-[protein] + GDP + H(+) [RHEA:70491]
Member: peptide-O-fucosyltransferase (EC 2.4.1.221). Genes: Fut11 (EULNIG_R12740, A0A7K8CNU8), Pofut1 (EULNIG_R12104, A0A7K8DCH3)
  L-threonyl-[protein] + GDP-beta-L-fucose = 3-O-(alpha-L-fucosyl)-L-threonyl-[protein] + GDP + H(+) [RHEA:70491]
  L-seryl-[protein] + GDP-beta-L-fucose = 3-O-(alpha-L-fucosyl)-L-seryl-[protein] + GDP + H(+) [RHEA:63644]
Member: polyprenal reductase (EC 1.3.1.94); 3-oxo-5alpha-steroid 4-dehydrogenase (NADP(+)) (EC 1.3.1.22). Genes: Srd5a3 (EULNIG_R11290, A0A7K8CMA7)
  a di-trans,poly-cis-dolichal + NADP(+) = a di-trans,poly-cis-polyprenal + NADPH + H(+) [RHEA:80727]
  androst-4-ene-3,17-dione + NADPH + H(+) = 5alpha-androstan-3,17-dione + NADP(+) [RHEA:50816]
  a 3-oxo-5alpha-steroid + NADP(+) = a 3-oxo-Delta(4)-steroid + NADPH + H(+) [RHEA:54384]
  17beta-hydroxy-5alpha-androstan-3-one + NADP(+) = testosterone + NADPH + H(+) [RHEA:50820]
Other members. Genes: Dpm2 (EULNIG_R01887, A0A7K8CLJ0), Tmtc3 (EULNIG_R04582, A0A7K8CM97), Ogt (EULNIG_R01757, A0A7K8CME3), Ext1 (EULNIG_R07700, A0A7K8CPW7), Dpm3 (EULNIG_R15333, A0A7K8CQ71), Galnt4 (EULNIG_R15162, A0A7K8CR48), Rpn1 (EULNIG_R13973, A0A7K8CWV5), Galnt9 (EULNIG_R03964, A0A7K8CZU2), Dad1 (EULNIG_R07520, A0A7K8D366), Tusc3 (EULNIG_R02512, A0A7K8D4Y3), Galnt18 (EULNIG_R01293, A0A7K8D7K6), Galnt1 (EULNIG_R01217, A0A7K8D7M9), Ostc (EULNIG_R10046, A0A7K8D9R9), Magt1 (EULNIG_R00086, A0A7K8DBW1), Rpn2 (EULNIG_R01476, A0A7K8DD82), Tmtc4 (EULNIG_R15034, A0A7K8DFT5), Ddost (EULNIG_R14382, A0A7K8DGK4), Pomt2 (EULNIG_R07973, A0A7K8DH85), Ext1c (EULNIG_R08538, A0A7K8DID8), Tmtc2 (EULNIG_R01166, A0A7K8DIH6), Galnt13 (EULNIG_R04057, A0A7K8DJN6), Alg9 (EULNIG_R10779, A0A7K8DKJ2), Galnt17 (EULNIG_R14698, A0A7K8DLR0), Alg8 (EULNIG_R13826, A0A7K8DN47), B4galt3_1 (EULNIG_R11192, A0A7K8DT95)
